One subsystem of EMBL GEMs Nocardioides szechwanensis CGMCC 1 11147, a genome-scale metabolic model of Nocardioides szechwanensis CGMCC 1 11147: 4 reactions and 7 genes.
The model file names no subsystems; reactions are grouped by the subsystem or pathway that their identifiers have in BiGG, VMH, KEGG or MetaCyc, so a group may be only a fragment of its pathway.

1. 2-oxoglutarate synthase (rev), EC 1.2.7.3
   2-Oxoglutarate + CoA + H+ + Oxidized ferredoxin → CO2 + Succinyl-CoA + Reduced ferredoxin  (cytosol)

2. Pyruvate carboxylase, EC 6.4.1.1
   ATP + Bicarbonate + Pyruvate → ADP + H+ + Oxaloacetate + Phosphate  (cytosol)
   Genes: WP_091022237.1 or WP_091026832.1 or WP_091026859.1

3. Pyruvate dehydrogenase (dihydrolipoamide dehydrogenase) reversible, EC 1.8.1.4
   NAD+ + Dihydrolipoamide → H+ + NADH + Lipoamide  (cytosol)
   Genes: WP_091026072.1 or WP_091027011.1 or (WP_091025944.1 and WP_091027010.1)

4. Oxoglutarate dehydrogenase (lipoamide), EC 1.2.4.2
   2-Oxoglutarate + H+ + Lipoamide ⇌ CO2 + S Succinyldihydrolipoamide  (cytosol)

Genes: WP_091022237.1, WP_091026832.1, WP_091026859.1, WP_091026072.1, WP_091027011.1, WP_091025944.1, WP_091027010.1

Subsystem: TCA cycle